A KEGG organism pathway
Organism: Delphinus delphis (saddleback dolphin) (Eukaryotes > Animals > Mammals > Artiodactyla)
Projected from a reference pathway through KEGG orthologs, so not all of it need apply to this organism.

Reaction sequence 1
(1) Ammonia => Carbamoyl phosphate. 2 ATP + Ammonia + CO2 + H2O <=> 2 ADP + Orthophosphate + Carbamoyl phosphate (R00149, EC 6.3.4.16). Catalysed by carbamoyl-phosphate synthase (ammonia): CPS1 (132428392).
(2) Carbamoyl phosphate + L-Ornithine => L-Citrulline. Carbamoyl phosphate + L-Ornithine <=> Orthophosphate + L-Citrulline (R01398, EC 2.1.3.3). Catalysed by ornithine carbamoyltransferase: OTC (132418844).
(3) L-Citrulline + L-Aspartate => N-(L-Arginino)succinate. ATP + L-Citrulline + L-Aspartate <=> AMP + Diphosphate + N-(L-Arginino)succinate (R01954, EC 6.3.4.5). Catalysed by argininosuccinate synthase: ASS1 (132426994).
(4) N-(L-Arginino)succinate => L-Arginine + Fumarate. N-(L-Arginino)succinate <=> Fumarate + L-Arginine (R01086, EC 4.3.2.1). Catalysed by argininosuccinate lyase: ASL (132438202).
(5) L-Arginine => L-Ornithine + Urea. L-Arginine + H2O <=> L-Ornithine + Urea (R00551, EC 3.5.3.1). Catalysed by arginase: ARG2 (132420181), ARG1 (132436923).

Reaction sequence 2 (genes listed for only part of it)
(1) Ammonia => L-Glutamine. ATP + L-Glutamate + Ammonia <=> ADP + Orthophosphate + L-Glutamine (R00253, EC 6.3.1.2). Catalysed by glutamine synthetase: GLUL (132440053).
(2) L-Glutamine => Carbamoyl phosphate. 2 ATP + L-Glutamine + HCO3- + H2O <=> 2 ADP + Orthophosphate + L-Glutamate + Carbamoyl phosphate (R00575, EC 6.3.5.5). Catalysed by carbamoyl-phosphate synthase / aspartate carbamoyltransferase / dihydroorotase: CAD (132435048).
(3) Carbamoyl phosphate => L-Citrulline. Reaction R01398 (OTC), as in step 2 of reaction sequence 1.
(4) L-Citrulline => N-(L-Arginino)succinate. Reaction R01954 (ASS1), as in step 3 of reaction sequence 1.
(5) N-(L-Arginino)succinate => L-Arginine. Reaction R01086 (ASL), as in step 4 of reaction sequence 1.
(6) L-Arginine => CO2 + Ammonia. Reaction R13308. No gene is listed for this step.

Further reactions
  L-Glutamate => N-Acetyl-L-glutamate. Acetyl-CoA + L-Glutamate <=> CoA + N-Acetyl-L-glutamate (R00259, EC 2.3.1.1). Catalysed by N-acetylglutamate synthase: NAGS (132415009).
  N-Acetylornithine => L-Ornithine. N-Acetylornithine + H2O <=> Acetate + L-Ornithine (R00669, EC 3.5.1.14). Catalysed by aminoacylase: ACY1 (132432343).
  L-Glutamate <=> Ammonia. L-Glutamate + NAD+ + H2O <=> 2-Oxoglutarate + Ammonia + NADH + H+ (R00243, EC 1.4.1.3). Catalysed by glutamate dehydrogenase (NAD(P)+): GLUD1 (132439875).
  L-Glutamate <=> Ammonia. L-Glutamate + NADP+ + H2O <=> 2-Oxoglutarate + Ammonia + NADPH + H+ (R00248, EC 1.4.1.3). Catalysed by glutamate dehydrogenase (NAD(P)+): GLUD1.
  L-Arginine <=> L-Citrulline. 2 L-Arginine + 4 Oxygen + 3 NADPH + 3 H+ <=> 2 Nitric oxide + 2 L-Citrulline + 3 NADP+ + 4 H2O (R00557, EC 1.14.13.39). Catalysed by nitric-oxide synthase, brain: NOS1 (132436395); nitric-oxide synthase, inducible: NOS2 (132414758); nitric-oxide synthase, endothelial: NOS3 (132431299).
  L-Glutamine => Ammonia. L-Glutamine + H2O <=> L-Glutamate + Ammonia (R00256, EC 3.5.1.2, 6.3.5.5). Catalysed by glutaminase: GLS (132428483), GLS2 (132433787); carbamoyl-phosphate synthase / aspartate carbamoyltransferase / dihydroorotase: CAD.
  2-Oxoglutarate => L-Glutamate. L-Alanine + 2-Oxoglutarate <=> Pyruvate + L-Glutamate (R00258, EC 2.6.1.2). Catalysed by alanine transaminase: GPT (132413339), GPT2 (132416569).
  2-Oxoglutarate => L-Glutamate. L-Aspartate + 2-Oxoglutarate <=> Oxaloacetate + L-Glutamate (R00355, EC 2.6.1.1). Catalysed by aspartate aminotransferase, cytoplasmic: GOT1L1 (132417587), GOT1 (132439718); aspartate aminotransferase, mitochondrial: GOT2 (132416510).

Name of this pathway: Arginine biosynthesis - Delphinus delphis (saddleback dolphin)
KEGG pathway ddp00220
Class: Metabolism > Amino acid metabolism

Modules complete in this genome
  Urea cycle (M00029)
  Arginine biosynthesis, ornithine => arginine (M00844)
